Organism: Gilliamella apicola. Proteins placed by automatic annotation (unreviewed entries).

Member: glycerol-3-phosphate dehydrogenase [NAD(P)(+)] (EC 1.1.1.94); glycerol-3-phosphate dehydrogenase (NAD(+)) (EC 1.1.1.8). Genes: gpsA (DKK70_13550, A0A2V4E9S7)
  sn-glycerol 3-phosphate + NAD(+) = dihydroxyacetone phosphate + NADH + H(+) [RHEA:11092]
  sn-glycerol 3-phosphate + NADP(+) = dihydroxyacetone phosphate + NADPH + H(+) [RHEA:11096]

Pathway: glycerophospholipid metabolism (membrane lipid metabolism) in Gilliamella apicola.
